KLK3
Organism: Homo sapiens
Modification: phosphorylation
Evidence: text mining, prediction, high-throughput screens or automatic expansion of pathway diagrams; not curated as such by hand; the effect may be indirect
Protein name: Prostate-specific antigen

Proteins and sites reported downstream:
LGALS3: Tyr107 [RLIMS-P; PMID 22232548]